Valine, leucine and isoleucine degradation - Salinicoccus halodurans
KEGG pathway shv00280
Organism: Salinicoccus halodurans (Prokaryotes > Bacteria > Bacilli > Salinicoccus)
Genes are placed on KEGG's reference pathway by orthology. The organism may not use every step.
Class: Metabolism > Amino acid metabolism

Reactions:
* L-Leucine <=> 4-Methyl-2-oxopentanoate. L-Leucine + 2-Oxoglutarate <=> 4-Methyl-2-oxopentanoate + L-Glutamate (R01090, EC 2.6.1.42). Catalysed by branched-chain amino acid aminotransferase: AAT16_12285.
* 4-Methyl-2-oxopentanoate + Thiamin diphosphate => 3-Methyl-1-hydroxybutyl-ThPP. 4-Methyl-2-oxopentanoate + Thiamin diphosphate <=> 3-Methyl-1-hydroxybutyl-ThPP + CO2 (R07601, EC 1.2.4.4). Catalysed by 2-oxoisovalerate dehydrogenase E1 component subunit alpha: AAT16_07240; 2-oxoisovalerate dehydrogenase E1 component subunit beta: AAT16_07245.
* 3-Methyl-1-hydroxybutyl-ThPP + Enzyme N6-(lipoyl)lysine <=> [Dihydrolipoyllysine-residue (2-methylpropanoyl)transferase] S-(3-methylbutanoyl)dihydrolipoyllysine + Thiamin diphosphate (R07602, EC 1.2.4.4). Catalysed by 2-oxoisovalerate dehydrogenase E1 component subunit alpha: AAT16_07240; 2-oxoisovalerate dehydrogenase E1 component subunit beta: AAT16_07245.
* [Dihydrolipoyllysine-residue (2-methylpropanoyl)transferase] S-(3-methylbutanoyl)dihydrolipoyllysine => 3-Methylbutanoyl-CoA + Enzyme N6-(dihydrolipoyl)lysine. 3-Methylbutanoyl-CoA + Enzyme N6-(dihydrolipoyl)lysine <=> CoA + [Dihydrolipoyllysine-residue (2-methylpropanoyl)transferase] S-(3-methylbutanoyl)dihydrolipoyllysine (R04097, EC 2.3.1.168). Catalysed by 2-oxoisovalerate dehydrogenase E2 component (dihydrolipoyl transacylase): AAT16_07250.
* Enzyme N6-(dihydrolipoyl)lysine => Enzyme N6-(lipoyl)lysine. Enzyme N6-(dihydrolipoyl)lysine + NAD+ <=> Enzyme N6-(lipoyl)lysine + NADH + H+ (R07618, EC 1.8.1.4). Catalysed by dihydrolipoyl dehydrogenase: AAT16_05160, AAT16_07235.
* L-Leucine <=> 4-Methyl-2-oxopentanoate. L-Leucine + H2O + NAD+ <=> 4-Methyl-2-oxopentanoate + Ammonia + NADH + H+ (R01088, EC 1.4.1.9). Catalysed by leucine dehydrogenase: AAT16_07225.
* 3-Methyl-2-oxobutanoic acid + Thiamin diphosphate => 2-Methyl-1-hydroxypropyl-ThPP. 3-Methyl-2-oxobutanoic acid + Thiamin diphosphate <=> 2-Methyl-1-hydroxypropyl-ThPP + CO2 (R07599, EC 1.2.4.4). Catalysed by 2-oxoisovalerate dehydrogenase E1 component subunit alpha: AAT16_07240; 2-oxoisovalerate dehydrogenase E1 component subunit beta: AAT16_07245.
* 2-Methyl-1-hydroxypropyl-ThPP + Enzyme N6-(lipoyl)lysine <=> [Dihydrolipoyllysine-residue (2-methylpropanoyl)transferase] S-(2-methylpropanoyl)dihydrolipoyllysine + Thiamin diphosphate (R07600, EC 1.2.4.4). Catalysed by 2-oxoisovalerate dehydrogenase E1 component subunit alpha: AAT16_07240; 2-oxoisovalerate dehydrogenase E1 component subunit beta: AAT16_07245.
* (S)-3-Methyl-2-oxopentanoic acid + Thiamin diphosphate => 2-Methyl-1-hydroxybutyl-ThPP. (S)-3-Methyl-2-oxopentanoic acid + Thiamin diphosphate <=> 2-Methyl-1-hydroxybutyl-ThPP + CO2 (R07603, EC 1.2.4.4). Catalysed by 2-oxoisovalerate dehydrogenase E1 component subunit alpha: AAT16_07240; 2-oxoisovalerate dehydrogenase E1 component subunit beta: AAT16_07245.
* Enzyme N6-(lipoyl)lysine + 2-Methyl-1-hydroxybutyl-ThPP => [Dihydrolipoyllysine-residue (2-methylpropanoyl)transferase] S-(2-methylbutanoyl)dihydrolipoyllysine + Thiamin diphosphate. 2-Methyl-1-hydroxybutyl-ThPP + Enzyme N6-(lipoyl)lysine <=> [Dihydrolipoyllysine-residue (2-methylpropanoyl)transferase] S-(2-methylbutanoyl)dihydrolipoyllysine + Thiamin diphosphate (R07604, EC 1.2.4.4). Catalysed by 2-oxoisovalerate dehydrogenase E1 component subunit alpha: AAT16_07240; 2-oxoisovalerate dehydrogenase E1 component subunit beta: AAT16_07245.
* [Dihydrolipoyllysine-residue (2-methylpropanoyl)transferase] S-(2-methylbutanoyl)dihydrolipoyllysine => (S)-2-Methylbutanoyl-CoA + Enzyme N6-(dihydrolipoyl)lysine. (S)-2-Methylbutanoyl-CoA + Enzyme N6-(dihydrolipoyl)lysine <=> CoA + [Dihydrolipoyllysine-residue (2-methylpropanoyl)transferase] S-(2-methylbutanoyl)dihydrolipoyllysine (R03174, EC 2.3.1.168). Catalysed by 2-oxoisovalerate dehydrogenase E2 component (dihydrolipoyl transacylase): AAT16_07250.
* 2-Methylacetoacetyl-CoA => Propanoyl-CoA + Acetyl-CoA. Propanoyl-CoA + Acetyl-CoA <=> CoA + 2-Methylacetoacetyl-CoA (R00927, EC 2.3.1.16). Catalysed by acetyl-CoA acyltransferase: AAT16_08930.
* Acetyl-CoA <=> Acetoacetyl-CoA. 2 Acetyl-CoA <=> CoA + Acetoacetyl-CoA (R00238, EC 2.3.1.16). Catalysed by acetyl-CoA acyltransferase: AAT16_08930.
* [Dihydrolipoyllysine-residue (2-methylpropanoyl)transferase] S-(2-methylpropanoyl)dihydrolipoyllysine => 2-Methylpropanoyl-CoA + Enzyme N6-(dihydrolipoyl)lysine. 2-Methylpropanoyl-CoA + Enzyme N6-(dihydrolipoyl)lysine <=> CoA + [Dihydrolipoyllysine-residue (2-methylpropanoyl)transferase] S-(2-methylpropanoyl)dihydrolipoyllysine (R02662, EC 2.3.1.168). Catalysed by 2-oxoisovalerate dehydrogenase E2 component (dihydrolipoyl transacylase): AAT16_07250.
* (S)-Methylmalonate semialdehyde => Methylmalonate. (S)-Methylmalonate semialdehyde + NAD+ + H2O <=> Methylmalonate + NADH + H+ (R03869, EC 1.2.1.3). Catalysed by aldehyde dehydrogenase (NAD+): AAT16_00740, AAT16_01060, AAT16_12695.
* L-Valine <=> 3-Methyl-2-oxobutanoic acid. L-Valine + 2-Oxoglutarate <=> 3-Methyl-2-oxobutanoic acid + L-Glutamate (R01214, EC 2.6.1.42). Catalysed by branched-chain amino acid aminotransferase: AAT16_12285.
* L-Valine <=> 3-Methyl-2-oxobutanoic acid. L-Valine + H2O + NAD+ <=> 3-Methyl-2-oxobutanoic acid + Ammonia + NADH + H+ (R01434, EC 1.4.1.9). Catalysed by leucine dehydrogenase: AAT16_07225.
* L-Isoleucine <=> (S)-3-Methyl-2-oxopentanoic acid. L-Isoleucine + 2-Oxoglutarate <=> (S)-3-Methyl-2-oxopentanoic acid + L-Glutamate (R02199, EC 2.6.1.42). Catalysed by branched-chain amino acid aminotransferase: AAT16_12285.
